Pathway: Naphthalene degradation - Corynebacterium felinum
KEGG pathway cfeu00626
Organism: Corynebacterium felinum (Prokaryotes > Bacteria > Actinomycetota > Corynebacterium)
Derived from the reference map by orthology, which does not show that the pathway is active here.
Class: Metabolism > Xenobiotics biodegradation and metabolism

## Reactions
* 1-Hydroxymethylnaphthalene => 1-Naphthaldehyde. 1-Hydroxymethylnaphthalene + NAD+ <=> 1-Naphthaldehyde + NADH + H+ (R06917, EC 1.1.1.1). Catalysed by alcohol dehydrogenase, propanol-preferring: adh (CFELI_12705).
* (2-Naphthyl)methanol => 2-Naphthaldehyde. (2-Naphthyl)methanol + NAD+ <=> 2-Naphthaldehyde + NADH + H+ (R06927, EC 1.1.1.1). Catalysed by alcohol dehydrogenase, propanol-preferring: adh.
